Pathway: Other glycan degradation - Leuconostoc gasicomitatum
KEGG pathway lgs00511
Organism: Leuconostoc gasicomitatum (Prokaryotes > Bacteria > Bacilli > Leuconostoc)
Derived from the reference map by orthology, which does not show that the pathway is active here.
Class: Metabolism > Glycan biosynthesis and metabolism

## Genes
- lacZ (LEGAS_0561): beta-galactosidase [K01190; EC 3.2.1.23]
